One subsystem of Gut microbiome atlas model msp_0998, a genome-scale metabolic model of unclassified Candidatus Gastranaerophilales (metagenomic species pangenome msp_0998): 3 reactions.
The model file names no subsystems; reactions are grouped by the subsystem or pathway that their identifiers have in BiGG, VMH, KEGG or MetaCyc, so a group may be only a fragment of its pathway.

1. Pyruvate:carbon-dioxide ligase (ADP-forming), EC 6.4.1.1
   ATP + Pyruvate + H2CO3 <=> ADP + Phosphate + Oxaloacetate + H+  (cytosol)

2. Isocitrate:NAD+ oxidoreductase (decarboxylating), EC 1.1.1.41, 1.1.1.286
   NAD + Isocitrate => NADH + CO2 + 2-Oxoglutarate  (cytosol)

3. 2-oxoglutarate:ferredoxin oxidoreductase (decarboxylating), EC 1.2.7.3
   CoA + 2-Oxoglutarate + 2 Oxidizedferredoxin => CO2 + 2 H+ + Succinyl-CoA + 2 Reducedferredoxin  (cytosol)

Subsystem: Citrate cycle (TCA cycle)